Glycosylphosphatidylinositol(GPI)-anchor biosynthesis in Zea mays
Subsystem of Path2Models BMID000000140835, a genome-scale metabolic model of Zea mays. It holds 6 reactions and 15 genes.
The model assigns no subsystems; reactions are grouped by the KEGG pathway of their KEGG reaction, so a group may be only a fragment of its pathway. Arrows are two-way because the pipeline did not curate directions.

- UDP + MNXM9315 <-> UDP-N-acetyl-alpha-D-glucosamine(2-) + a 1-phosphatidyl-1D-myo-inositol in the intracellular. R05916_c (EC 2.4.1.198), encoded by LOC100279447 or 100284509 or LOC100278194 or LOC100304325 or LOC100273079 or LOC100383334. KEGG R05916.
- H2O + MNXM9315 <-> acetate + MNXM7902 in the intracellular. MNXR16366_i (EC 3.5.1.89), encoded by LOC100283695 or LOC100381427 or 100382947. KEGG R05917.
- CoA + MNXM9282 <-> MNXM7902 + palmitoyl-CoA in the intracellular. R05918_c (EC 2.3.-.-), encoded by LOC100216561. KEGG R05918.
- Dolichyl phosphate + MNXM9293 <-> Dolichyl phosphate D-mannose + MNXM9282 in the intracellular. R05919_c, encoded by LOC100275459 or LOC100193858. KEGG R05919.
- Dolichyl phosphate D-mannose + MNXM9301 <-> MNXM7903 + Dolichyl phosphate in the intracellular. R05922_c (EC 2.4.1.-), encoded by LOC100192477. KEGG R05922.
- sn-glycero-3-phosphoethanolamine zwitterion + MNXM7903 <-> MNXM13348 + 1,2-diacyl-sn-glycerol in the intracellular. MNXR60657_i, encoded by LOC100192727 or LOC100280817. KEGG R08107.